Glycerophospholipid metabolism in Spiribacter vilamensis

Class: Membrane lipid metabolism. Proteins placed by automatic annotation (unreviewed entries).

Member: glycerol-3-phosphate dehydrogenase [NAD(P)(+)] (EC 1.1.1.94); glycerol-3-phosphate dehydrogenase (NAD(+)) (EC 1.1.1.8). Genes: gpsA (EV698_1802, A0A4Q8D2H4)
  sn-glycerol 3-phosphate + NAD(+) = dihydroxyacetone phosphate + NADH + H(+) [RHEA:11092]
  sn-glycerol 3-phosphate + NADP(+) = dihydroxyacetone phosphate + NADPH + H(+) [RHEA:11096]
